Organism: Methylobacterium haplocladii. Proteins placed by automatic annotation (unreviewed entries).

Member: starch synthase (EC 2.4.1.21). Genes: glgA1 (MHA02_10710, A0A512ILT3)
  [(1->4)-alpha-D-glucosyl](n) + ADP-alpha-D-glucose = [(1->4)-alpha-D-glucosyl](n+1) + ADP + H(+) [RHEA:18189]
Other members. Genes: glgB (MHA02_10690, A0A512ILX0)

Pathway: glycogen biosynthesis (glycan biosynthesis) in Methylobacterium haplocladii.
